L-histidine biosynthesis in Flavobacterium commune

Class: Amino-acid biosynthesis. Proteins placed by automatic annotation (unreviewed entries).

Sub-pathway: L-histidine from 5-phospho-alpha-D-ribose 1-diphosphate
Step 1 of 9: ATP phosphoribosyltransferase (EC 2.4.2.17). Genes: hisG (BIW12_14560, A0A1D9PDD2)
  1-(5-phospho-beta-D-ribosyl)-ATP + diphosphate = 5-phospho-alpha-D-ribose 1-diphosphate + ATP [RHEA:18473]
Step 3 of 9: phosphoribosyl-AMP cyclohydrolase (EC 3.5.4.19); phosphoribosyl-ATP diphosphatase (EC 3.6.1.31). Genes: hisI (BIW12_14600, A0A1D9PD77)
  1-(5-phospho-beta-D-ribosyl)-5'-AMP + H2O = 1-(5-phospho-beta-D-ribosyl)-5-[(5-phospho-beta-D-ribosylamino)methylideneamino]imidazole-4-carboxamide [RHEA:20049]
  1-(5-phospho-beta-D-ribosyl)-ATP + H2O = 1-(5-phospho-beta-D-ribosyl)-5'-AMP + diphosphate + H(+) [RHEA:22828]
Step 4 of 9: 1-(5-phosphoribosyl)-5-[(5-phosphoribosylamino)methylideneamino]imidazole-4-carboxamide isomerase (EC 5.3.1.16). Genes: hisA (BIW12_14590, A0A1D9PD82)
  1-(5-phospho-beta-D-ribosyl)-5-[(5-phospho-beta-D-ribosylamino)methylideneamino]imidazole-4-carboxamide = 5-[(5-phospho-1-deoxy-D-ribulos-1-ylimino)methylamino]-1-(5-phospho-beta-D-ribosyl)imidazole-4-carboxamide [RHEA:15469]
Step 5 of 9: imidazole glycerol-phosphate synthase (EC 4.3.2.10). Genes: hisF (BIW12_14595, A0A1D9PD90)
  5-[(5-phospho-1-deoxy-D-ribulos-1-ylimino)methylamino]-1-(5-phospho-beta-D-ribosyl)imidazole-4-carboxamide + L-glutamine = D-erythro-1-(imidazol-4-yl)glycerol 3-phosphate + 5-amino-1-(5-phospho-beta-D-ribosyl)imidazole-4-carboxamide + L-glutamate + H(+) [RHEA:24793]
Step 5 of 9: imidazole glycerol-phosphate synthase (EC 4.3.2.10); glutaminase (EC 3.5.1.2). Genes: hisH (BIW12_14585, A0A1D9PDH0)
  5-[(5-phospho-1-deoxy-D-ribulos-1-ylimino)methylamino]-1-(5-phospho-beta-D-ribosyl)imidazole-4-carboxamide + L-glutamine = D-erythro-1-(imidazol-4-yl)glycerol 3-phosphate + 5-amino-1-(5-phospho-beta-D-ribosyl)imidazole-4-carboxamide + L-glutamate + H(+) [RHEA:24793]
  L-glutamine + H2O = L-glutamate + NH4(+) [RHEA:15889]
Step 6 of 9: imidazoleglycerol-phosphate dehydratase (EC 4.2.1.19); histidinol-phosphatase (EC 3.1.3.15). Genes: hisB (BIW12_14580, A0A1D9PD96)
  D-erythro-1-(imidazol-4-yl)glycerol 3-phosphate = 3-(imidazol-4-yl)-2-oxopropyl phosphate + H2O [RHEA:11040]
  L-histidinol phosphate + H2O = L-histidinol + phosphate [RHEA:14465]
Step 7 of 9: histidinol-phosphate transaminase (EC 2.6.1.9). Genes: hisC (BIW12_14570, A0A1D9PDY4)
  L-histidinol phosphate + 2-oxoglutarate = 3-(imidazol-4-yl)-2-oxopropyl phosphate + L-glutamate [RHEA:23744]
Step 9 of 9: histidinol dehydrogenase (EC 1.1.1.23). Genes: hisD (BIW12_14565, A0A1D9PD99)
  L-histidinol + 2 NAD(+) + H2O = L-histidine + 2 NADH + 3 H(+) [RHEA:20641]
